Vancomycin resistance - Congregicoccus parvus
KEGG pathway oba01502
Organism: Congregicoccus parvus (Prokaryotes > Bacteria > Verrucomicrobiota > Congregicoccus)
Projected from a reference pathway through KEGG orthologs, so not all of it need apply to this organism.
Only part of this genome's gene assignments is listed here.
Class: Human Diseases > Drug resistance: antimicrobial

Vancomycin (VCM) is a glycopeptide antibiotic agent that inhibits the synthesis of peptidolgycan in the production of bacterial cell walls. It is active in most Gram-positive bacteria and acts by binding to the D-Ala-D-Ala C-terminus of pentapeptide, thus blocking the addition of subunits to the peptidoglycan backbone. The resistance to VCM was first described among enterococci in the late 1980s in Europe. Subsequently, vancomycin-resistant enteococci (VRE) have been observed in many countries. The genes encoding resistance are carried on plasmids that can tranfer themselves from cell to cell and on tranponsons that can jump from plamids to the chromosome. Up to now, at least six resistance operon types are characterized, namely VanA, VanB, VanC, VanD, VanE and VanG. The VanA and VanB operons are detected on plasmids or in the chromosome, whereas the rest are found in the chromosome. In addition, Streptomyces, which is non-pathogenic, non-glycopeptide-producing actinomycete, also shows high-level resistance to VCM. In Streptomyces, novel genes (vanK and vanJ) are characterized with no counterparts found in the resistance clusters of pathogenic bacteria. The expression of vancomycin resistance pathway is induced by the VanS-VanR two component system, and D-Ala-D-Lac or D-Ala-D-Ser dipsipeptides are formed in place of D-Ala-D-Ala dipeptide. Thus, VCM cannot bind to pentadepsipeptide[D-Lac] or pentadepsipeptide[D-Ser]. The D-Ala-D-Lac variation shows high levels of resistance to VCM, especially in VanA type, wheras the D-Ala-D-Ser variation shows low levels of resistance. The modified pepidoglycan can interact with cross-linking enzymes (PBPs), thus cell wall is successfully formed.

## Genes
- mraY (ASA1KI_44690): phospho-N-acetylmuramoyl-pentapeptide-transferase [K01000; EC 2.7.8.13]
- alr (ASA1KI_27710): alanine racemase [K01775; EC 5.1.1.1]
- murF (ASA1KI_44700): UDP-N-acetylmuramoyl-tripeptide--D-alanyl-D-alanine ligase [K01929; EC 6.3.2.10]
- murG (ASA1KI_44640): UDP-N-acetylglucosamine--N-acetylmuramyl-(pentapeptide) pyrophosphoryl-undecaprenol N-acetylglucosamine transferase [K02563; EC 2.4.1.227]
- ASA1KI_12360: hypothetical protein [K07260; EC 3.4.17.14]
